Pathway: Phenylalanine, tyrosine and tryptophan biosynthesis - Vibrio aestuarianus 08_114_4T3
KEGG pathway vaes00400
Organism: Vibrio aestuarianus 08_114_4T3 (Prokaryotes > Bacteria > other Gammaproteobacteria > Vibrionales)
Genes are placed on KEGG's reference pathway by orthology. The organism may not use every step.
Only part of this genome's gene assignments is listed here.
Class: Metabolism > Amino acid metabolism

Tyrosine biosynthesis, chorismate => HPP => tyrosine (module M00025, partly present)
1) Chorismate <=> Prephenate (R01715, EC 5.4.99.5). Catalysed by chorismate mutase / prephenate dehydrogenase: tyrA (MCL31_03730).
2) Prephenate <=> 3-(4-Hydroxyphenyl)pyruvate. Prephenate + NAD+ <=> 3-(4-Hydroxyphenyl)pyruvate + CO2 + NADH + H+ (R01728, EC 1.3.1.12). Catalysed by chorismate mutase / prephenate dehydrogenase: tyrA.
3) 3-(4-Hydroxyphenyl)pyruvate <=> L-Tyrosine. L-Tyrosine + 2-Oxoglutarate <=> 3-(4-Hydroxyphenyl)pyruvate + L-Glutamate (R00734, EC 2.6.1.9). Catalysed by histidinol-phosphate aminotransferase: hisC (MCL31_01080).

Further reactions
  Phosphoenolpyruvate + D-Erythrose 4-phosphate => 2-Dehydro-3-deoxy-D-arabino-heptonate 7-phosphate. Phosphoenolpyruvate + D-Erythrose 4-phosphate + H2O <=> 2-Dehydro-3-deoxy-D-arabino-heptonate 7-phosphate + Orthophosphate (R01826, EC 2.5.1.54). Catalysed by 3-deoxy-7-phosphoheptulonate synthase: aroG (MCL31_15470).
  2-Dehydro-3-deoxy-D-arabino-heptonate 7-phosphate => 3-Dehydroquinate. 2-Dehydro-3-deoxy-D-arabino-heptonate 7-phosphate <=> 3-Dehydroquinate + Orthophosphate (R03083, EC 4.2.3.4). Catalysed by 3-dehydroquinate synthase: aroB (MCL31_08545).
  Phenylpyruvate <=> L-Phenylalanine. L-Phenylalanine + 2-Oxoglutarate <=> Phenylpyruvate + L-Glutamate (R00694, EC 2.6.1.9). Catalysed by histidinol-phosphate aminotransferase: hisC.
